Type II secretion/Type IV pili in Ideonella dechloratans CCUG 30977

Genome GCF_021049305.1 (Betaproteobacteria); 22 of 27 orthologous groups present.

- FimT, Type IV pilus assembly protein FimT or FimU (COG4970): LRM40_RS03370 (WP_151123870.1, 223 aa), LRM40_RS06090 (WP_170288834.1, 176 aa), LRM40_RS06095 (WP_151123700.1, 194 aa)
- GspD, Type II/type III secretion systems/type IV pilus secretin GspD/PulD/PilQ/YscC/InvG/EscC/HrcC,GspD/ SctC family (COG1450): LRM40_RS02570 (WP_231067813.1, 774 aa), LRM40_RS14375 (WP_151124277.1, 765 aa)
- GspE, Type II secretion system/type IV pilus assembly ATPase GspE/PulE/PilB (COG2804): LRM40_RS02595 (WP_151125811.1, 563 aa), LRM40_RS06005 (WP_231067747.1, 849 aa), LRM40_RS08880 (WP_151125080.1, 603 aa), LRM40_RS14205 (WP_151124675.1, 573 aa), LRM40_RS14380 (WP_151124276.1, 478 aa)
- GspF, Type II secretion system/type IV pilus membrane platform protein GspF/PulF/PilC (COG1459): LRM40_RS02600 (WP_170288981.1, 395 aa), LRM40_RS14210 (WP_151124674.1, 406 aa), LRM40_RS14385 (WP_151124275.1, 406 aa)
- GspL, Type II secretion system/type IV pilus alignment protein GspL/PulL/PilM (COG4972): LRM40_RS03875 (WP_151122710.1, 345 aa)
- GspM, Type II secretion system/type IV pilus alignment protein GspM/PulM/PilN (COG3166): LRM40_RS03880 (WP_151122711.1, 213 aa)
- GspN, Type II secretion system protein GspN/PulN (COG6001): LRM40_RS14370 (WP_231067566.1, 283 aa)
- GspO, Type II secretion system/type IV prepilin peptidase GspO/PulO/PilD (COG1989): LRM40_RS14215 (WP_151124673.1, 309 aa)
- GspO, Type II secretion system/type IV prepilin peptidase GspO/PulO/PilD (COG2165): LRM40_RS02555 (WP_151125819.1, 149 aa), LRM40_RS02560 (WP_151125818.1, 135 aa), LRM40_RS02565 (WP_310734182.1, 169 aa), LRM40_RS02605 (WP_151125809.1, 144 aa), LRM40_RS14335 (WP_310734164.1, 148 aa)
- ComE, Type II secretion system/DNA uptake membrane channel ComE/HofQ (COG4796): LRM40_RS03895 (WP_231067713.1, 687 aa)
- PulJ, Type II secretion system protein PulJ/XcpW (COG4795): LRM40_RS14350 (WP_151124650.1, 234 aa)
- PilO, Type II secretion system/type IV pilus alignment protein PilO (COG3167): LRM40_RS03885 (WP_151122713.1, 236 aa)
- FimV, Type IV pilus assembly protein FimV (COG3170): LRM40_RS08045 (WP_231067791.1, 900 aa)
- PilA, Type IV pilus major pilin PilA (COG4969): LRM40_RS16900 (WP_151124770.1, 146 aa)
- PilE, Type IV pilus minor pilin/pseudopilin PilE (COG4968): LRM40_RS03375 (WP_151123808.1, 149 aa), LRM40_RS06125 (WP_310739996.1, 139 aa)
- PilF, Type IV pilus assembly pilotin PilF, contains TPR repeats (COG3063): LRM40_RS01585 (WP_151125979.1, 741 aa), LRM40_RS11115 (WP_151124762.1, 266 aa), LRM40_RS21430 (WP_151123839.1, 397 aa)
- PilJ, PilJ domain of type IV pilus chemoreceptor PilJ (COG6004): LRM40_RS13805 (WP_151121997.1, 774 aa)
- PilT, Type IV pilus retraction ATPase PilT/PilU (COG2805): LRM40_RS00810 (WP_151122521.1, 347 aa)
- PilV, Type IV pilus minor pilin/pseudopilin PilV (COG4967): LRM40_RS06100 (WP_151123701.1, 186 aa)
- PilW, Type IV pilus minor pilin/pseudopilin PilW (COG4966): LRM40_RS03360 (WP_151123810.1, 370 aa), LRM40_RS06105 (WP_170288835.1, 282 aa)
- PilX, Type IV pilus assembly protein PilX (COG4726): LRM40_RS06110 (WP_151123702.1, 186 aa)
- PilY1, Type IV pilus tip-associated adhesin PilY1 (COG3419): LRM40_RS03350 (WP_151123812.1, 1245 aa), LRM40_RS06115 (WP_151123703.1, 1278 aa)
Not found in this genome: EpsS (COG6003), GspC (COG3031), GspS (COG6002), PilX2 (COG6006), PilY2 (COG6005)
